Mismatch repair - Dickeya zeae
KEGG pathway dzc03430
Organism: Dickeya zeae (Prokaryotes > Bacteria > Enterobacteria > Dickeya)
The steps and any description are KEGG's general ones. This genome's genes are matched to them by orthology.
Only part of this genome's gene assignments is listed here.
Class: Genetic Information Processing > Replication and repair

Genes
* sbcB (W909_08765): exonuclease I [K01141; EC 3.1.11.1]
* ligA (W909_16055): NAD-dependent DNA ligase LigA [K01972; EC 6.5.1.2]
* W909_19940: DNA ligase [K01972; EC 6.5.1.2]
* dnaE (W909_04610): DNA polymerase III subunit alpha [K02337; EC 2.7.7.7]
* W909_00010: DNA polymerase III subunit beta [K02338; EC 2.7.7.7]
* W909_02010: DNA polymerase III subunit chi [K02339; EC 2.7.7.7]
* holA (W909_05750): DNA polymerase III subunit delta [K02340; EC 2.7.7.7]
* W909_12065: DNA polymerase III subunit delta' [K02341; EC 2.7.7.7]
* W909_05015: DNA polymerase III subunit epsilon [K02342; EC 2.7.7.7]
* W909_05350: DNA polymerase III subunits gamma and tau [K02343; EC 2.7.7.7]
* W909_03185: DNA polymerase III subunit psi [K02344; EC 2.7.7.7]
* W909_09195: DNA polymerase III subunit theta [K02345; EC 2.7.7.7]
* W909_16570: single-stranded DNA-binding protein [K03111]
* W909_04650: DNA mismatch repair protein MutS [K03555]
* W909_17560: DNA mismatch repair protein [K03572]
* W909_04725: DNA mismatch repair protein [K03573]
* xseA (W909_14685): exodeoxyribonuclease VII large subunit [K03601; EC 3.1.11.6]
* W909_15195: exodeoxyribonuclease VII small subunit [K03602; EC 3.1.11.6]
* uvrD (W909_18825): DNA-dependent helicase [K03657; EC 5.6.2.4]
* W909_12675: DNA adenine methylase [K06223; EC 2.1.1.72]
* W909_18475: DNA adenine methylase [K06223; EC 2.1.1.72]
* W909_03320: ssDNA exonuclease RecJ [K07462; EC 3.1.-.-]
